# RNA processing > RNA 3'-end processing > snRNA maturation > DSP snRNA processing complex > component DSP1

Organism: Oryza sativa Kitaake
Source: MapMan bin assignment (PLAZA 5.0)

Genes assigned to this bin (2):
- OsKitaake01g064100
- OsKitaake01g002800

Identifier: 16.3.2.1.1
Parent bin: RNA processing > RNA 3'-end processing > snRNA maturation > DSP snRNA processing complex
